Organism: Sequoiadendron giganteum
Source: MapMan bin assignment (PLAZA 5.0)

P24 GPI-anchor complex (6):
SEGI_04097, SEGI_08127, SEGI_11762, SEGI_18710, SEGI_24677, SEGI_36187

Membrane (1):
SEGI_34594

MapMan bin: Vesicle trafficking > ER export trafficking > protein cargo receptor activities
Identifier: 22.1.2
Parent bin: Vesicle trafficking > ER export trafficking
Child terms with annotated genes: Vesicle trafficking > ER export trafficking > protein cargo receptor activities > P24 GPI-anchor protein cargo receptor complex (6); Vesicle trafficking > ER export trafficking > protein cargo receptor activities > membrane protein cargo receptor (CNIH) (1)
